Valine, leucine, and isoleucine metabolism in Streptomyces albireticuli SMD11
Subsystem of EMBL GEMs Streptomyces albireticuli SMD11, a genome-scale metabolic model of Streptomyces albireticuli SMD11. It holds 20 reactions and 18 genes.
The model file names no subsystems; reactions are grouped by the subsystem or pathway that their identifiers have in BiGG, VMH, KEGG or MetaCyc, so a group may be only a fragment of its pathway.

1. 3-hydroxyisobutyryl-CoA hydrolase (3HBCOAHL), EC 3.1.2.4
   H2O + (S)-3-Hydroxyisobutyryl-CoA => CoA + H+ + 3-Hydroxy-2-methylpropanoate  (cytosol)

2. 3-hydroxyisobutyrate dehydrogenase (HIBDkt), EC 1.1.1.35
   NAD+ + 3-Hydroxy-2-methylpropanoate => H+ + NADH + (S)-Methylmalonate semialdehyde  (cytosol)
   Genes: WP_087930842.1

3. Acetolactate synthase (ACLS), EC 2.2.1.6
   H+ + 2 Pyruvate => (S)-2-Acetolactate + CO2  (cytosol)
   Genes: (WP_087926127.1 and WP_087926128.1) or (WP_087926127.1 and WP_087929086.1)

4. Ketol-acid reductoisomerase (2,3-dihydroxy-3-methylbutanoate) (KARA1), EC 1.1.1.86
   (R)-2,3-Dihydroxy-3-methylbutanoate + NADP+ <=> (S)-2-Acetolactate + H+ + NADPH  (cytosol)
   Genes: WP_087926126.1

5. Acyl CoA dehydrogenase  isobutyryl CoA (ACOADH2), EC 1.3.99.2
   O2 + 2 Isobutyryl-CoA => 2 H2O + 2 2-Methylprop-2-enoyl-CoA  (cytosol)
   Genes: WP_087925256.1 or WP_087930657.1

6. Dihydroxy-acid dehydratase (2,3-dihydroxy-3-methylbutanoate) (DHAD1), EC 4.2.1.9
   (R)-2,3-Dihydroxy-3-methylbutanoate => 3-Methyl-2-oxobutanoate + H2O  (cytosol)
   Genes: WP_087926895.1

7. 2-isopropylmalate synthase (IPPS), EC 2.3.3.13
   3-Methyl-2-oxobutanoate + Acetyl-CoA + H2O => 3-Carboxy-3-hydroxy-4-methylpentanoate + CoA + H+  (cytosol)
   Genes: WP_087926110.1 or WP_087928205.1

8. 2-isopropylmalate hydratase (IPPMIb), EC 4.2.1.33
   2-Isopropylmaleate + H2O <=> 3-Carboxy-3-hydroxy-4-methylpentanoate  (cytosol)
   Genes: WP_087926087.1 and WP_087926088.1

9. Valine dehydrogenase (VALDHr), EC 1.4.1.23, 1.4.1.9
   H2O + NAD+ + L-Valine <=> 3-Methyl-2-oxobutanoate + H+ + NADH + Ammonium  (cytosol)
   Genes: WP_087927422.1

10. Valine transaminase (VALTA), EC 2.6.1.6
   2-Oxoglutarate + L-Valine <=> 3-Methyl-2-oxobutanoate + L-Glutamate  (cytosol)
   Genes: WP_087924437.1 or WP_087926112.1 or WP_087928930.1

11. Isoleucine transaminase (ILETA), EC 2.6.1.42
   2-Oxoglutarate + L-Isoleucine <=> (S)-3-Methyl-2-oxopentanoate + L-Glutamate  (cytosol)
   Genes: WP_087926112.1 or WP_087928930.1

12. Leucine transaminase (LEUTA), EC 2.6.1.67
   2-Oxoglutarate + L-Leucine <=> 4-Methyl-2-oxopentanoate + L-Glutamate  (cytosol)
   Genes: WP_087924437.1 or WP_087926112.1 or WP_087928930.1

13. L leucine dehydrogenase (LLEUDr), EC 1.4.1.9
   H2O + L-Leucine + NAD+ <=> 4-Methyl-2-oxopentanoate + H+ + NADH + Ammonium  (cytosol)
   Genes: WP_087927422.1

14. 3-isopropylmalate dehydrogenase (IPMD), EC 1.1.1.85
   3-Carboxy-2-hydroxy-4-methylpentanoate + NAD+ => 3-Carboxy-4-methyl-2-oxopentanoate + H+ + NADH  (cytosol)
   Genes: WP_087926113.1

15. 2-Oxo-4-methyl-3-carboxypentanoate decarboxylation (OMCDC), EC 1.1.1.85
   3-Carboxy-4-methyl-2-oxopentanoate + H+ => 4-Methyl-2-oxopentanoate + CO2  (cytosol)
   Genes: none (spontaneous)

16. 3-isopropylmalate dehydratase (IPPMIa), EC 4.2.1.33
   3-Carboxy-2-hydroxy-4-methylpentanoate <=> 2-Isopropylmaleate + H2O  (cytosol)
   Genes: WP_087926087.1 and WP_087926088.1

17. L-threonine deaminase (THRD_L), EC 4.3.1.19
   L-Threonine => 2-Oxobutanoate + Ammonium  (cytosol)
   Genes: WP_087926529.1

18. 2-aceto-2-hydroxybutanoate synthase (ACHBS), EC 2.2.1.6
   2-Oxobutanoate + H+ + Pyruvate => (S)-2-Aceto-2-hydroxybutanoate + CO2  (cytosol)

19. Ketol-acid reductoisomerase (2-Acetolactate) (KARA2), EC 1.1.1.86
   (S)-2-Aceto-2-hydroxybutanoate + H+ + NADPH <=> (R)-2,3-Dihydroxy-3-methylpentanoate + NADP+  (cytosol)
   Genes: WP_087926126.1

20. Dihydroxy-acid dehydratase (2,3-dihydroxy-3-methylpentanoate) (DHAD2), EC 4.2.1.9
   (R)-2,3-Dihydroxy-3-methylpentanoate => (S)-3-Methyl-2-oxopentanoate + H2O  (cytosol)
   Genes: WP_087926895.1